Leucine Biosynthesis (SMP0121287, PW122595)

Organism: Pseudomonas aeruginosa
Category: Metabolite Pathway / Metabolic
Propagated by homology from SMP0000831

Description
Leucine biosynthesis involves a five-step conversion process starting with the valine precursor 2-keto-isovalerate interacting with acetyl-CoA and water through a 2-isopropylmalate synthase resulting in Coenzyme A, hydrogen Ion and 2-isopropylmalic acid. The latter compound reacts with isopropylmalate isomerase which dehydrates the compound resulting in a Isopropylmaleate. This compound reacts with water through a isopropylmalate isomerase resulting in 3-isopropylmalate. This compound interacts with a NAD-driven D-malate / 3-isopropylmalate dehydrogenase results in 2-isopropyl-3-oxosuccinate. This compound interacts spontaneously with hydrogen resulting in the release of carbon dioxide and ketoleucine. Ketoleucine interacts in a reversible reaction with L-glutamic acid through a branched-chain amino-acid aminotransferase resulting in Oxoglutaric acid and L-leucine. L-leucine can then be exported outside the cytoplasm through a transporter: L-amino acid efflux transporter. In the final step, ketoleucine can be catalyzed to form L-leucine by branched-chain amino-acid aminotransferase (IlvE) and tyrosine aminotransferase (TryB). L-Glutamic acid can also be transformed into oxoglutaric acid by these two enzymes. Tyrosine aminotransferase can be suppressed by lecuine, and inhibited by 2-keto-isovarlerate and its end product, tyrosine. 2-ketoisocaproate can not be introduced if 2-keto-isovarlerate inhibit TyrB and IlvE is absent.

Proteins
3-isopropylmalate dehydratase small subunit (leuD, Q02PT3); 3-isopropylmalate dehydratase large subunit (leuC, A6V2V3)

Metabolites
2-Isopropyl-3-oxosuccinate; 2-Isopropylmalic acid; 3-Isopropylmalate; 3-Methyl-2-oxovaleric acid; Acetyl-CoA; Carbon dioxide; Coenzyme A; Hydrogen Ion; Isopropylmaleate; Ketoleucine; L-Glutamic acid; L-Leucine; NAD; NADH; Oxoglutaric acid; Water

Steps
1. Water + 3-Methyl-2-oxovaleric acid + Acetyl-CoA => Coenzyme A + Hydrogen Ion + 2-Isopropylmalic acid; EC 2.3.3.13
2. 2-Isopropylmalic acid => Water + Isopropylmaleate; catalysed by isopropylmalate isomerase (leuD, leuC); EC 4.2.1.33
3. Water + Isopropylmaleate => 3-Isopropylmalate; catalysed by isopropylmalate isomerase (leuD, leuC)
4. 3-Isopropylmalate + NAD => NADH + Hydrogen Ion + 2-Isopropyl-3-oxosuccinate; catalysed by 3-isopropylmalate dehydrogenase; EC 1.1.1.85
5. Hydrogen Ion + 2-Isopropyl-3-oxosuccinate => Carbon dioxide + Ketoleucine; spontaneous
6. L-Glutamic acid + Ketoleucine => Oxoglutaric acid + L-Leucine; catalysed by tyrosine aminotransferase, branched-chain amino-acid aminotransferase; EC 2.6.1.42
7. Transport: L-Leucine [Cytosol] => L-Leucine [Periplasmic Space]

Linked pathways
Isoleucine Biosynthesis (SMP0000838) via 3-Methyl-2-oxovaleric acid

References
PMID 10984043, PMID 9108278, PMID 8808952